A KEGG organism pathway
Organism: Streptomyces aurantiacus (Prokaryotes > Bacteria > Actinomycetota > Streptomyces)
Derived from the reference map by orthology, which does not show that the pathway is active here.

Reactions:
- L-Glutamate => gamma-L-Glutamyl-L-cysteine. ATP + L-Glutamate + L-Cysteine <=> ADP + Orthophosphate + gamma-L-Glutamyl-L-cysteine (R00894, EC 6.3.2.2). Catalysed by glutamate---cysteine ligase: egtA (GCM10017557_08700), egtA (GCM10017557_33170), egtA (GCM10017557_82540); glutamate---cysteine ligase / carboxylate-amine ligase: GCM10017557_00890.
- 5-Oxoproline => L-Glutamate. ATP + 5-Oxoproline + 2 H2O <=> ADP + Orthophosphate + L-Glutamate (R00251, EC 3.5.2.9). Catalysed by 5-oxoprolinase (ATP-hydrolysing) subunit A: GCM10017557_69100.
- Glutathione => Glutathione disulfide. Hydrogen peroxide + 2 Glutathione <=> Glutathione disulfide + 2 H2O (R00274, EC 1.11.1.9). Catalysed by glutathione peroxidase: GCM10017557_35380.
- Glutathione => Cys-Gly + L-Glutamate. Glutathione + H2O <=> Cys-Gly + L-Glutamate (R00494, EC 3.4.19.13). Catalysed by gamma-glutamyltranspeptidase / glutathione hydrolase: GCM10017557_14610, GCM10017557_14700.
- Cys-Gly => Glycine + L-Cysteine. Cys-Gly + H2O <=> L-Cysteine + Glycine (R00899, EC 3.4.11.1, 3.4.11.2). Catalysed by leucyl aminopeptidase: pepA (GCM10017557_60230); aminopeptidase N: GCM10017557_54890, GCM10017557_54970, GCM10017557_62040.
- Glutathione + L-Amino acid => (5-L-Glutamyl)-L-amino acid + Cys-Gly. Glutathione + L-Amino acid <=> Cys-Gly + (5-L-Glutamyl)-L-amino acid (R01262, EC 2.3.2.2). Catalysed by gamma-glutamyltranspeptidase / glutathione hydrolase: GCM10017557_14610, GCM10017557_14700.
- R-S-Glutathione => R-S-Cysteinylglycine + L-Glutamate. R-S-Glutathione + H2O <=> R-S-Cysteinylglycine + L-Glutamate (R03916, EC 2.3.2.2). Catalysed by gamma-glutamyltranspeptidase / glutathione hydrolase: GCM10017557_14610, GCM10017557_14700.
- R-S-Cysteinylglycine => S-Substituted L-cysteine + Glycine. R-S-Cysteinylglycine + H2O <=> S-Substituted L-cysteine + Glycine (R04951, EC 3.4.11.1, 3.4.11.2). Catalysed by leucyl aminopeptidase: pepA; aminopeptidase N: GCM10017557_54890, GCM10017557_54970, GCM10017557_62040.
- NADP+ => NADPH. Isocitrate + NADP+ <=> 2-Oxoglutarate + CO2 + NADPH + H+ (R00267, EC 1.1.1.42). Catalysed by isocitrate dehydrogenase: GCM10017557_75430.
- NADP+ => NADPH. 6-Phospho-D-gluconate + NADP+ <=> D-Ribulose 5-phosphate + CO2 + NADPH + H+ (R01528, EC 1.1.1.44). Catalysed by 6-phosphogluconate dehydrogenase: GCM10017557_09170, GCM10017557_12720, GCM10017557_41930.
- NADP+ => NADPH. beta-D-Glucose 6-phosphate + NADP+ <=> D-Glucono-1,5-lactone 6-phosphate + NADPH + H+ (R02736, EC 1.1.1.363, 1.1.1.49). Catalysed by glucose-6-phosphate 1-dehydrogenase: GCM10017557_12690, zwf (GCM10017557_63090).
- L-Ornithine => Putrescine. L-Ornithine <=> Putrescine + CO2 (R00670, EC 4.1.1.17). Catalysed by ornithine decarboxylase: GCM10017557_00690.
- Putrescine => Spermidine. S-Adenosylmethioninamine + Putrescine <=> 5'-Methylthioadenosine + Spermidine (R01920, EC 2.5.1.16). Catalysed by spermidine synthase: speE2 (GCM10017557_44850).
- Cadaverine => Aminopropylcadaverine. S-Adenosylmethioninamine + Cadaverine <=> 5'-Methylthioadenosine + Aminopropylcadaverine (R08359, EC 2.5.1.16). Catalysed by spermidine synthase: speE2.

Compounds on the reference map, across all species:
NADPH; NADP+; Acetyl-CoA; L-Glutamate; Glycine; Glutathione; Ascorbate; L-Ornithine; L-Cysteine; Glutathione disulfide; Putrescine; L-Amino acid; Spermidine; gamma-L-Glutamyl-L-cysteine; Spermine; RX; Cys-Gly; Cadaverine; 5-Oxoproline; Trypanothione; R-S-Glutathione; Trypanothione disulfide; Bis-gamma-glutamylcystine; (5-L-Glutamyl)-L-amino acid; Dehydroascorbate; S-Substituted L-cysteine; S-Substituted N-acetyl-L-cysteine; R-S-Cysteinylglycine; Glutathionylspermidine; Glutathionylspermine; Bis(glutathionyl)spermine; Bis(glutathionyl)spermine disulfide; Aminopropylcadaverine; Glutathionylaminopropylcadaverine; Homotrypanothione; Homotrypanothione disulfide; Tryparedoxin; Tryparedoxin disulfide

The pathway described above: Glutathione metabolism - Streptomyces aurantiacus
KEGG pathway sgm00480
Class: Metabolism > Metabolism of other amino acids

Related pathways:
- Arginine biosynthesis; Alanine, aspartate and glutamate metabolism; Cysteine and methionine metabolism; Taurine and hypotaurine metabolism; Cyanoamino acid metabolism
